Pathway: Monobactam biosynthesis - Mariprofundus aestuarium
KEGG pathway maes00261
Organism: Mariprofundus aestuarium (Prokaryotes > Bacteria > other Pseudomonadota > Mariprofundus)
The steps and any description are KEGG's general ones. This genome's genes are matched to them by orthology.
Class: Metabolism > Biosynthesis of other secondary metabolites

Monobactams are beta-lactam antibiotics containing a monocyclic beta-lactam nucleus, which is structurally different from penicillin and cephalosporin core structures with another fused ring. This diagram shows biosynthesis of nocardicin A, a naturally occurring monobactam, via the pentapeptide formed by condensation of L-4-hydroxyphenylglycine (L-pHPG), L-arginine and L-serine. Other naturally occurring monobactams are also shown but the biosynthetic pathway is not yet fully characterized. Sulfazecin and other 3-aminomonobactamic acid derivatives are derived from serine or threonine, and tabtoxinine-beta-lactam is a phytotoxin. Aztreonam, a synthetic monobactam originally isolated as SQ 26,180 from Chromobacterium violaceum, is the first clinically used monobactam.

## Reactions
  L-Aspartate => 4-Phospho-L-aspartate. ATP + L-Aspartate <=> ADP + 4-Phospho-L-aspartate (R00480, EC 2.7.2.4). Catalysed by aspartate kinase: Ga0123461_2090.
  Sulfate => Adenylyl sulfate. ATP + Sulfate <=> Diphosphate + Adenylyl sulfate (R00529, EC 2.7.7.4). Catalysed by sulfate adenylyltransferase subunit 1: Ga0123461_2030; sulfate adenylyltransferase subunit 2: Ga0123461_2031.
  Pyruvate + L-Aspartate 4-semialdehyde => (2S,4S)-4-Hydroxy-2,3,4,5-tetrahydrodipicolinate. L-Aspartate 4-semialdehyde + Pyruvate <=> (2S,4S)-4-Hydroxy-2,3,4,5-tetrahydrodipicolinate + H2O (R10147, EC 4.3.3.7). Catalysed by 4-hydroxy-tetrahydrodipicolinate synthase: Ga0123461_0675.
  (2S,4S)-4-Hydroxy-2,3,4,5-tetrahydrodipicolinate => 2,3,4,5-Tetrahydrodipicolinate. 2,3,4,5-Tetrahydrodipicolinate + NAD+ + H2O <=> (2S,4S)-4-Hydroxy-2,3,4,5-tetrahydrodipicolinate + NADH + H+ (R04198, EC 1.17.1.8). Catalysed by 4-hydroxy-tetrahydrodipicolinate reductase: Ga0123461_0824.
  (2S,4S)-4-Hydroxy-2,3,4,5-tetrahydrodipicolinate => 2,3,4,5-Tetrahydrodipicolinate. 2,3,4,5-Tetrahydrodipicolinate + NADP+ + H2O <=> (2S,4S)-4-Hydroxy-2,3,4,5-tetrahydrodipicolinate + NADPH + H+ (R04199, EC 1.17.1.8). Catalysed by 4-hydroxy-tetrahydrodipicolinate reductase: Ga0123461_0824.

## Other genes on the map
  Ga0123461_1019: aspartate-semialdehyde dehydrogenase [K00133; EC 1.2.1.11]
